Organism: Oryza sativa. Proteins placed by automatic annotation (unreviewed entries).

Sub-pathway: UMP from orotate
Step 2 of 2: orotidine-5'-phosphate decarboxylase (EC 4.1.1.23). Genes: UMPS2 (Q9M665)
  orotidine 5'-phosphate + H(+) = UMP + CO2 [RHEA:11596]
Step 2 of 2: orotidine-5'-phosphate decarboxylase (EC 4.1.1.23); orotate phosphoribosyltransferase (EC 2.4.2.10). Genes: UMPS1 (Q7FZ76)
  orotidine 5'-phosphate + H(+) = UMP + CO2 [RHEA:11596]
  orotidine 5'-phosphate + diphosphate = orotate + 5-phospho-alpha-D-ribose 1-diphosphate [RHEA:10380]

Pathway: UMP biosynthesis via de novo pathway (pyrimidine metabolism) in Oryza sativa.
